S-adenosyl-L-methionine biosynthesis in Cedecea neteri

Class: Amino-acid biosynthesis. Proteins placed by automatic annotation (unreviewed entries).

Sub-pathway: S-adenosyl-L-methionine from L-methionine
Step 1 of 1: methionine adenosyltransferase (EC 2.5.1.6). Genes: metK (JT31_15825, A0A089Q6G6)
  L-methionine + ATP + H2O = S-adenosyl-L-methionine + phosphate + diphosphate [RHEA:21080]
